One subsystem of KBase model GCF_000010085.1, a genome-scale metabolic model of Sodalis glossinidius str. 'morsitans': 3 reactions and 5 genes.
The model file names no subsystems; reactions are grouped by the subsystem or pathway that their identifiers have in BiGG, VMH, KEGG or MetaCyc, so a group may be only a fragment of its pathway.

- Fumarate + 2-Demethylmenaquinol 8 <=> Succinate + 2-Demethylmenaquinone 8 in the cytosol. fumarate reductase (EC 1.3.99.1), encoded by SGP1_RS07510 or (SGP1_RS07500 and SGP1_RS07505) or (SGP1_RS07515 and SGP1_RS07510).
- Fumarate + Menaquinol 8 <=> Succinate + Menaquinone 8 in the cytosol. fumarate reductase (EC 1.3.99.1), encoded by SGP1_RS07510 or (SGP1_RS07500 and SGP1_RS07505) or (SGP1_RS07515 and SGP1_RS07510).
- L-Malate + Menaquinone 8 => Oxaloacetate + Menaquinol 8 in the cytosol. Malate dehydrogenase (menaquinone 8 as acceptor) (EC 1.1.99.16), encoded by SGP1_RS15950.

Genes: SGP1_RS07510, SGP1_RS07500, SGP1_RS07505, SGP1_RS07515, SGP1_RS15950

Subsystem: Citric Acid Cycle